Lysine biosynthesis in Cricetulus griseus
Subsystem of Cricetulus griseus_GCF_000223135.1.seed (wupeng1998/PEAR), a genome-scale metabolic model of Cricetulus griseus. It holds 15 reactions and 6 genes.
The model file names no subsystems; reactions are grouped by the subsystem or pathway that their identifiers have in BiGG, VMH, KEGG or MetaCyc, so a group may be only a fragment of its pathway.

1. N6-(L-1,3-Dicarboxypropyl)-L-lysine:NADP+ oxidoreductase, EC 1.5.1.10
   H2O + NADP + Saccharopine ⇌ NADPH + L-Glutamate + H+ + 2-Aminoadipate 6-semialdehyde  (cytosol)
   Genes: XP_027294086.1 or XP_007643548.1

2. L-2-Aminoadipate:2-oxoglutarate aminotransferase, EC 2.6.1.39
   2-Oxoadipate + L-Glutamate → L-2-Aminoadipate + 2-Oxoglutarate  (cytosol)

3. acetyl-CoA:2-oxoglutarate C-acetyltransferase (thioester-hydrolysing, carboxymethyl forming), EC 2.3.3.14, 4.1.3.21
   H2O + Acetyl-CoA + 2-Oxoglutarate → CoA + H+ + Homocitrate  (cytosol)

4. 2-Hydroxybutane-1,2,4-tricarboxylate hydro-lyase, EC 4.2.1.114
   Homocitrate → cis-Homoaconitate + H2O  (cytosol)

5. Homoisocitrate hydro-lyase, EC 4.2.1.114, 4.2.1.36
   H2O + cis-Homoaconitate → Homoisocitrate  (cytosol)

6. LysW:L-2-aminoadipate ligase (ADP-forming), EC 6.3.2.-, 6.3.2.43
   ATP + L-2-Aminoadipate + C-terminal L-glutamo group(2-) → ADP + Phosphate + H+ + C-terminal-L-glutamyl-gamma-L-alpha-aminoadipate(3-)  (cytosol)

7. ATP:LysW-gamma-L-alpha-aminoadipate 6-phosphotransferase, EC 2.7.2.-, 2.7.2.a
   C-terminal-L-glutamyl-gamma-L-alpha-aminoadipate(3-) + ATP → C-terminal-L-glutamyl-gamma-L-alpha-aminoadipate 6-phosphate(4-) + ADP  (cytosol)

8. LysW-gamma-L-alpha-aminoadipate 6-semialdehyde:NADP+ 6-oxidoreductase (phosphorylating), EC 1.2.1.-, 1.2.1.ag
   NADPH + H+ + C-terminal-L-glutamyl-gamma-L-alpha-aminoadipate 6-phosphate(4-) → C-terminal-L-glutamyl-gamma-L-alpha-aminoadipate semialdehyde(2-) + NADP + Phosphate  (cytosol)

9. LysW-gamma-L-lysine:2-oxoglutarate 6-aminotransferase, EC 2.6.1.-, 2.6.1.ah
   L-Glutamate + C-terminal-L-glutamyl-gamma-L-alpha-aminoadipate semialdehyde(2-) → 2-Oxoglutarate + C-terminal-gamma-L-glutamyl-L-lysine group  (cytosol)

10. LysW-gamma-L-lysine carboxypeptidase, EC 3.5.1.ai
   C-terminal-gamma-L-glutamyl-L-lysine group + H2O → C-terminal L-glutamo group(2-) + L-Lysine  (cytosol)

11. N-Succinyl-LL-2,6-diaminoheptanedioate amidohydrolase, EC 3.5.1.18
   H2O + N-Succinyl-L-2,6-diaminopimelate ⇌ Succinate + LL-2,6-Diaminopimelate  (cytosol)
   Genes: XP_003510704.5 or XP_007649456.1 or XP_003510702.1 or XP_016835268.1

12. rxn03012, EC 3.5.99.-
   L-2-Amino-6-oxopimelate → H2O + H+ + tetrahydrodipicolinate  (cytosol)

13. UDP-N-acetylmuramoyl-L-alanyl-D-glutamate:(L)-meso-2,6-diaminoheptanedioate gamma-ligase (ADP-forming), EC 6.3.2.13
   UDP-N-acetylmuramoyl-L-alanyl-D-glutamate + ATP + meso-2,6-Diaminopimelate → UDP-N-acetylmuramoyl-L-alanyl-D-gamma-glutamyl-meso-2-6-diaminopimelate + ADP + Phosphate + H+  (cytosol)

14. UDP-N-acetylmuramoyl-L-alanyl-D-glutamyl-meso-2,6-diaminoheptanedioate:D-alanyl-D-alanine ligase(ADP-forming), EC 6.3.2.10, 6.3.2.15
   ATP + Ala-Ala + UDP-N-acetylmuramoyl-L-alanyl-D-gamma-glutamyl-meso-2-6-diaminopimelate → ADP + Phosphate + H+ + UDP-N-acetylmuramoyl-L-alanyl-D-glutamyl-6-carboxy-L-lysyl-D-alanyl- D-alanine  (cytosol)

15. 2,3,4,5-Tetrahydrodipicolinate:NADP+ oxidoreductase, EC 1.3.1.26
   NADPH + H+ + Dihydrodipicolinate → NADP + tetrahydrodipicolinate  (cytosol)